Organism: Beta vulgaris subsp. vulgaris
Source: MapMan bin assignment (MapMan store resource 534)

Genes assigned to this bin (1):
- bv3_070550_owzt

MapMan bin: Protein biosynthesis > organelle machinery > plastidial ribosome biogenesis > large ribosomal subunit proteome > component uL18c
Identifier: 17.6.2.2.16
Parent bin: Protein biosynthesis > organelle machinery > plastidial ribosome biogenesis > large ribosomal subunit proteome
